Protein export - Fischerella sp. NIES-3754
KEGG pathway fis03060
Organism: Fischerella sp. NIES-3754 (Prokaryotes > Bacteria > Cyanobacteriota > Fischerella)
The steps and any description are KEGG's general ones. This genome's genes are matched to them by orthology.
Class: Genetic Information Processing > Folding, sorting and degradation

[Genes]
  FIS3754_10140: preprotein translocase SecY subunit [K03076]
  FIS3754_08190: preprotein translocase subunit SecE [K03073]
  FIS3754_45180: preprotein translocase, SecG subunit [K03075]
  FIS3754_15140: protein-export membrane protein SecD [K03072]
  FIS3754_15130: protein-export membrane protein SecF [K03074]
  FIS3754_10610: hypothetical protein [K03217]
  FIS3754_47190: preprotein translocase subunit SecA [K03070; EC 7.4.2.8]
  FIS3754_25630: signal recognition particle protein [K03106; EC 3.6.5.4]
  FIS3754_36850: signal recognition particle-docking protein FtsY [K03110]
  FIS3754_22680: putative arsenical pump-driving ATPase [K01551; EC 7.3.2.7, 7.3.-.-]
  FIS3754_01690: twin arginine-targeting protein translocase [K03116]
  FIS3754_24330: Sec-independent protein translocase TatA [K03116]
  FIS3754_01570: Sec-independent protein translocase, TatC subunit [K03118]
  FIS3754_07320: signal peptidase I [K03100; EC 3.4.21.89]
  FIS3754_30170: signal peptidase I [K03100; EC 3.4.21.89]
  FIS3754_31900: lipoprotein signal peptidase [K03101; EC 3.4.23.36]
